L-histidine biosynthesis in Butyrivibrio hungatei

Class: Amino-acid biosynthesis. Proteins placed by automatic annotation (unreviewed entries).

Sub-pathway: L-histidine from 5-phospho-alpha-D-ribose 1-diphosphate
Step 1 of 9: ATP phosphoribosyltransferase (EC 2.4.2.17). Genes: bhn_I1358 (A0A1D9P1L7), hisG (SAMN02910451_00417, A0A1G5AXI7)
  1-(5-phospho-beta-D-ribosyl)-ATP + diphosphate = 5-phospho-alpha-D-ribose 1-diphosphate + ATP [RHEA:18473]
Step 3 of 9: phosphoribosyl-AMP cyclohydrolase (EC 3.5.4.19); phosphoribosyl-ATP diphosphatase (EC 3.6.1.31). Genes: hisI (bhn_I1354, A0A1D9P1A2), hisI (SAMN02910451_00414, A0A1G5AXC3)
  1-(5-phospho-beta-D-ribosyl)-5'-AMP + H2O = 1-(5-phospho-beta-D-ribosyl)-5-[(5-phospho-beta-D-ribosylamino)methylideneamino]imidazole-4-carboxamide [RHEA:20049]
  1-(5-phospho-beta-D-ribosyl)-ATP + H2O = 1-(5-phospho-beta-D-ribosyl)-5'-AMP + diphosphate + H(+) [RHEA:22828]
Step 5 of 9: imidazole glycerol-phosphate synthase (EC 4.3.2.10). Genes: hisF (bhn_I1162, A0A1D9P0N8), hisF (SAMN02910451_00751, A0A1G5BI51)
  5-[(5-phospho-1-deoxy-D-ribulos-1-ylimino)methylamino]-1-(5-phospho-beta-D-ribosyl)imidazole-4-carboxamide + L-glutamine = D-erythro-1-(imidazol-4-yl)glycerol 3-phosphate + 5-amino-1-(5-phospho-beta-D-ribosyl)imidazole-4-carboxamide + L-glutamate + H(+) [RHEA:24793]
Step 5 of 9: imidazole glycerol-phosphate synthase (EC 4.3.2.10); glutaminase (EC 3.5.1.2). Genes: hisH (bhn_I1161, A0A1D9P1X4), hisH (SAMN02910451_00752, A0A1G5BHW5)
  5-[(5-phospho-1-deoxy-D-ribulos-1-ylimino)methylamino]-1-(5-phospho-beta-D-ribosyl)imidazole-4-carboxamide + L-glutamine = D-erythro-1-(imidazol-4-yl)glycerol 3-phosphate + 5-amino-1-(5-phospho-beta-D-ribosyl)imidazole-4-carboxamide + L-glutamate + H(+) [RHEA:24793]
  L-glutamine + H2O = L-glutamate + NH4(+) [RHEA:15889]
Step 6 of 9: imidazoleglycerol-phosphate dehydratase (EC 4.2.1.19). Genes: hisB (bhn_I1355, A0A1D9P1M3), hisB (SAMN02910451_00415, A0A1G5AXM0)
  D-erythro-1-(imidazol-4-yl)glycerol 3-phosphate = 3-(imidazol-4-yl)-2-oxopropyl phosphate + H2O [RHEA:11040]
Step 7 of 9: histidinol-phosphate transaminase (EC 2.6.1.9). Genes: hisC (bhn_I2152, A0A1D9P4U2), hisC (SAMN02910451_01699, A0A1G5DYA1)
  L-histidinol phosphate + 2-oxoglutarate = 3-(imidazol-4-yl)-2-oxopropyl phosphate + L-glutamate [RHEA:23744]
Step 8 of 9: histidinol-phosphatase (EC 3.1.3.15). Genes: bhn_I0357 (A0A1D9NYW9), bhn_I1853 (A0A1D9P2Q9), SAMN02910451_01552 (A0A1G5DJ48)
  L-histidinol phosphate + H2O = L-histidinol + phosphate [RHEA:14465]
Step 9 of 9: histidinol dehydrogenase (EC 1.1.1.23). Genes: hisD (bhn_I1356, A0A1D9P1E2), hisD (SAMN02910451_00416, A0A1G5AXH4)
  L-histidinol + 2 NAD(+) + H2O = L-histidine + 2 NADH + 3 H(+) [RHEA:20641]

Not placed at a step:
Other members. Genes: hisZ (bhn_I1359, A0A1D9P1L4), hisZ (SAMN02910451_00418, A0A1G5AXK8)
